L-methionine biosynthesis via de novo pathway in Mycobacterium florentinum

Class: Amino-acid biosynthesis. Proteins placed by automatic annotation (unreviewed entries).

Sub-pathway: L-homocysteine from O-succinyl-L-homoserine
Step 1 of 1. Genes: metZ (AWC05_23895, A0A1X1U7B1)
  O-succinyl-L-homoserine + hydrogen sulfide = L-homocysteine + succinate [RHEA:27826]

Sub-pathway: L-homoserine from L-aspartate
Step 1 of 3: aspartate kinase (EC 2.7.2.4). Genes: AWC05_02320 (A0A1X1TY68)
  L-aspartate + ATP = 4-phospho-L-aspartate + ADP [RHEA:23776]
Step 2 of 3: aspartate-semialdehyde dehydrogenase (EC 1.2.1.11). Genes: asd (AWC05_02325, A0A1X1TY74)
  L-aspartate 4-semialdehyde + phosphate + NADP(+) = 4-phospho-L-aspartate + NADPH + H(+) [RHEA:24284]
Step 3 of 3: homoserine dehydrogenase (EC 1.1.1.3). Genes: AWC05_15035 (A0A1X1UEC8)
  L-homoserine + NAD(+) = L-aspartate 4-semialdehyde + NADH + H(+) [RHEA:15757]
  L-homoserine + NADP(+) = L-aspartate 4-semialdehyde + NADPH + H(+) [RHEA:15761]

Sub-pathway: L-methionine from L-homocysteine (MetE route)
Step 1 of 1: 5-methyltetrahydropteroyltriglutamate--homocysteine S-methyltransferase (EC 2.1.1.14). Genes: metE (AWC05_16055, A0A1X1UER5)
  5-methyltetrahydropteroyltri-L-glutamate + L-homocysteine = tetrahydropteroyltri-L-glutamate + L-methionine [RHEA:21196]

Sub-pathway: L-methionine from L-homocysteine (MetH route)
Step 1 of 1: methionine synthase (EC 2.1.1.13). Genes: AWC05_12320 (A0A1X1UGJ9)
  (6S)-5-methyl-5,6,7,8-tetrahydrofolate + L-homocysteine = (6S)-5,6,7,8-tetrahydrofolate + L-methionine [RHEA:11172]

Sub-pathway: O-acetyl-L-homoserine from L-homoserine
Step 1 of 1: homoserine O-acetyltransferase (EC 2.3.1.31). Genes: metXA (AWC05_09620, A0A1X1UI46)
  L-homoserine + acetyl-CoA = O-acetyl-L-homoserine + CoA [RHEA:13701]
